# Apoptosis - multiple species - Thunnus thynnus (Atlantic bluefin tuna)
KEGG pathway tty04215
Organism: Thunnus thynnus (Atlantic bluefin tuna) (Eukaryotes > Animals > Fishes > other Teleostei)
Derived from the reference map by orthology, which does not show that the pathway is active here.
Class: Cellular Processes > Cell growth and death

[Interactions and regulation (reference wiring, genes placed by orthology)]
- bcl2b/bcl2l1/137182001 [BCL2L1] inhibits 137167900 [BAX]/zgc:153993/137201011 [BAX].
- 137200265 [HTRA2] inhibits birc2/xiap.
- birc2/xiap inhibits casp9, casp7/137171115 [CASP7] and casp3a.
- casp9 activates casp7/137171115 [CASP7] and casp3a.
- septin4b/137195746 [SEPT4] inhibits birc2/xiap.
- apaf1 activates casp9.
- mapk10 group (mapk10, mapk8b, mapk9, mapk8a) indirectly activates apaf1.
- birc7 inhibits casp7/137171115 [CASP7].

[Genes]
- apaf1 (137175573): apoptotic protease-activating factor [K02084]
- 137167900: apoptosis regulator BAX [K02159]
- zgc:153993 (137187822): apoptosis regulator BAX [K02159]
- 137201011: apoptosis regulator BAX [K02159]
- bcl2b (137194235): apoptosis regulator Bcl-2 [K02161]
- casp3a (137179947): caspase 3 [K02187; EC 3.4.22.56]
- ngfrb (137171898): tumor necrosis factor receptor superfamily member 16 [K02583]
- nradd (137191518): tumor necrosis factor receptor superfamily member 16 [K02583]
- ngfra (137201437): tumor necrosis factor receptor superfamily member 16 [K02583]
- 137171115: caspase 7 [K04397; EC 3.4.22.60]
- casp7 (137171786): caspase 7 [K04397; EC 3.4.22.60]
- casp9 (137184188): caspase 9 [K04399; EC 3.4.22.62]
- mapk10 (137171197): mitogen-activated protein kinase 8/9/10 (c-Jun N-terminal kinase) [K04440; EC 2.7.11.24]
- mapk8b (137172471): mitogen-activated protein kinase 8/9/10 (c-Jun N-terminal kinase) [K04440; EC 2.7.11.24]
- mapk9 (137189300): mitogen-activated protein kinase 8/9/10 (c-Jun N-terminal kinase) [K04440; EC 2.7.11.24]
- mapk8a (137196989): mitogen-activated protein kinase 8/9/10 (c-Jun N-terminal kinase) [K04440; EC 2.7.11.24]
- 137182001: Bcl-2-like 1 (apoptosis regulator Bcl-X) [K04570]
- bcl2l1 (137184022): Bcl-2-like 1 (apoptosis regulator Bcl-X) [K04570]
- xiap (137189101): E3 ubiquitin-protein ligase XIAP [K04725; EC 2.3.2.27]
- becn1 (137172017): (RefSeq) beclin-1 isoform X1 [K08334]
- 137200265: HtrA serine peptidase 2 [K08669; EC 3.4.21.108]
- birc6 (137196607): baculoviral IAP repeat-containing protein 6 (apollon) [K10586; EC 2.3.2.23]
- birc2 (137195603): baculoviral IAP repeat-containing protein 2/3 [K16060]
- birc7 (137184641): baculoviral IAP repeat-containing protein 7/8 [K16061]
- septin4b (137186045): (RefSeq) septin 4b isoform X1 [K16943]
- 137195746: septin-5-like isoform X1 [K16943]
